L-leucine biosynthesis in Desulforamulus aeronauticus DSM 10349

Class: Amino-acid biosynthesis. Proteins placed by automatic annotation (unreviewed entries).

Sub-pathway: L-leucine from 3-methyl-2-oxobutanoate
Step 1 of 4: 2-isopropylmalate synthase (EC 2.3.3.13). Genes: leuA (SAMN02745123_01038, A0A1M6QGR5)
  3-methyl-2-oxobutanoate + acetyl-CoA + H2O = (2S)-2-isopropylmalate + CoA + H(+) [RHEA:21524]
Step 2 of 4: 3-isopropylmalate dehydratase (EC 4.2.1.33). Genes: leuD (SAMN02745123_01036, A0A1M6QGG4), leuC (SAMN02745123_01037, A0A1M6QH27), leuD (SAMN02745123_01346, A0A1M6R7X3), leuC (SAMN02745123_01347, A0A1M6R809)
  (2R,3S)-3-isopropylmalate = (2S)-2-isopropylmalate [RHEA:32287]
Step 3 of 4: 3-isopropylmalate dehydrogenase (EC 1.1.1.85). Genes: leuB (SAMN02745123_01035, A0A1M6QGE3)
  (2R,3S)-3-isopropylmalate + NAD(+) = 4-methyl-2-oxopentanoate + CO2 + NADH [RHEA:32271]
Step 4 of 4: branched-chain-amino-acid transaminase (EC 2.6.1.42). Genes: SAMN02745123_03513 (A0A1M6W6Q2)
  L-valine + 2-oxoglutarate = 3-methyl-2-oxobutanoate + L-glutamate [RHEA:24813]
  L-isoleucine + 2-oxoglutarate = (S)-3-methyl-2-oxopentanoate + L-glutamate [RHEA:24801]
  L-leucine + 2-oxoglutarate = 4-methyl-2-oxopentanoate + L-glutamate [RHEA:18321]
